Pathway: Benzoate degradation - Metabacillus litoralis
KEGG pathway mlit00362
Organism: Metabacillus litoralis (Prokaryotes > Bacteria > Bacilli > Metabacillus)
The steps and any description are KEGG's general ones. This genome's genes are matched to them by orthology.
Class: Metabolism > Xenobiotics biodegradation and metabolism

Reactions:
* Catechol => 2-Hydroxymuconate semialdehyde. Catechol + Oxygen <=> 2-Hydroxymuconate semialdehyde (R00816, EC 1.13.11.2). Catalysed by catechol 2,3-dioxygenase: KDJ21_020400, KDJ21_026055.
* 4-Hydroxy-2-oxopentanoate => Acetaldehyde + Pyruvate. Acetaldehyde + Pyruvate <=> 4-Hydroxy-2-oxopentanoate (R00750, EC 4.1.3.39). Catalysed by 4-hydroxy 2-oxovalerate aldolase: KDJ21_013465, KDJ21_019990.
* 3-Oxoadipyl-CoA => Succinyl-CoA + Acetyl-CoA. Succinyl-CoA + Acetyl-CoA <=> CoA + 3-Oxoadipyl-CoA (R00829, EC 2.3.1.16). Catalysed by acetyl-CoA acyltransferase: KDJ21_009805.
* 3-Hydroxypimeloyl-CoA => 3-Oxopimeloyl-CoA. 3-Hydroxypimeloyl-CoA + NAD+ <=> 3-Oxopimeloyl-CoA + NADH + H+ (R05305, EC 1.1.1.35). Catalysed by 3-hydroxyacyl-CoA dehydrogenase: KDJ21_009800.
* 3-Oxopimeloyl-CoA => Glutaryl-CoA. 3-Oxopimeloyl-CoA + CoA <=> Glutaryl-CoA + Acetyl-CoA (R05586, EC 2.3.1.16). Catalysed by acetyl-CoA acyltransferase: KDJ21_009805.
* Crotonoyl-CoA => (S)-3-Hydroxybutanoyl-CoA. (S)-3-Hydroxybutanoyl-CoA <=> Crotonoyl-CoA + H2O (R03026, EC 4.2.1.17). Catalysed by enoyl-CoA hydratase: KDJ21_012045.
* (S)-3-Hydroxybutanoyl-CoA => Acetoacetyl-CoA. (S)-3-Hydroxybutanoyl-CoA + NADP+ <=> Acetoacetyl-CoA + NADPH + H+ (R01976, EC 1.1.1.157). Catalysed by 3-hydroxybutyryl-CoA dehydrogenase: KDJ21_006330, KDJ21_017715, KDJ21_022665, KDJ21_024360, KDJ21_025420.
* Acetoacetyl-CoA => Acetyl-CoA. 2 Acetyl-CoA <=> CoA + Acetoacetyl-CoA (R00238, EC 2.3.1.16, 2.3.1.9). Catalysed by acetyl-CoA C-acetyltransferase: KDJ21_000610, KDJ21_006325, KDJ21_016145, KDJ21_016155, KDJ21_025255; acetyl-CoA acyltransferase: KDJ21_009805.
* Glutaryl-CoA => Glutaconyl-1-CoA. Glutaryl-CoA + Acceptor <=> Glutaconyl-1-CoA + Reduced acceptor (R05579, EC 1.3.99.32). Catalysed by glutaryl-CoA dehydrogenase (non-decarboxylating): KDJ21_016055.
* 3-Sulfocatechol => 2-Hydroxymuconate. 3-Sulfocatechol + Oxygen + H2O <=> 2-Hydroxymuconate + Sulfite (R07795, EC 1.13.11.2). Catalysed by catechol 2,3-dioxygenase: KDJ21_020400, KDJ21_026055.
